# Peptidoglycan biosynthesis - Acidithiobacillus ferridurans
KEGG pathway afj00550
Organism: Acidithiobacillus ferridurans (Prokaryotes > Bacteria > other Pseudomonadota > Acidithiobacillus)
Derived from the reference map by orthology, which does not show that the pathway is active here.
Class: Metabolism > Glycan biosynthesis and metabolism

[Reactions]
* UDP-N-acetyl-alpha-D-glucosamine => UDP-N-acetyl-3-(1-carboxyvinyl)-D-glucosamine. Phosphoenolpyruvate + UDP-N-acetyl-alpha-D-glucosamine <=> UDP-N-acetyl-3-(1-carboxyvinyl)-D-glucosamine + Orthophosphate (R00660, EC 2.5.1.7). Catalysed by UDP-N-acetylglucosamine 1-carboxyvinyltransferase: AFERRID_09870.
* UDP-N-acetyl-3-(1-carboxyvinyl)-D-glucosamine => UDP-N-acetylmuramate. UDP-N-acetylmuramate + NAD+ <=> UDP-N-acetyl-3-(1-carboxyvinyl)-D-glucosamine + NADH + H+ (R03191, EC 1.3.1.98). Catalysed by UDP-N-acetylmuramate dehydrogenase: AFERRID_12030.
* UDP-N-acetylmuramate => UDP-N-acetylmuramoyl-L-alanine. ATP + UDP-N-acetylmuramate + L-Alanine <=> ADP + Orthophosphate + UDP-N-acetylmuramoyl-L-alanine (R03193, EC 6.3.2.8). Catalysed by UDP-N-acetylmuramate--alanine ligase: AFERRID_12020.
* UDP-N-acetylmuramoyl-L-alanine => UDP-N-acetylmuramoyl-L-alanyl-D-glutamate. ATP + UDP-N-acetylmuramoyl-L-alanine + D-Glutamate <=> ADP + Orthophosphate + UDP-N-acetylmuramoyl-L-alanyl-D-glutamate (R02783, EC 6.3.2.9). Catalysed by UDP-N-acetylmuramoylalanine--D-glutamate ligase: AFERRID_11990.
* UDP-N-acetylmuramoyl-L-alanyl-gamma-D-glutamyl-L-lysine + D-Alanyl-D-alanine => UDPMurNAc(oyl-L-Ala-D-gamma-Glu-L-Lys-D-Ala-D-Ala). ATP + UDP-N-acetylmuramoyl-L-alanyl-gamma-D-glutamyl-L-lysine + D-Alanyl-D-alanine <=> ADP + Orthophosphate + UDPMurNAc(oyl-L-Ala-D-gamma-Glu-L-Lys-D-Ala-D-Ala) (R04573, EC 6.3.2.10). Catalysed by UDP-N-acetylmuramoyl-tripeptide--D-alanyl-D-alanine ligase: AFERRID_11970.
* UDPMurNAc(oyl-L-Ala-D-gamma-Glu-L-Lys-D-Ala-D-Ala) + di-trans,poly-cis-Undecaprenyl phosphate => MurAc(oyl-L-Ala-D-gamma-Glu-L-Lys-D-Ala-D-Ala)-diphospho-undecaprenol. UDPMurNAc(oyl-L-Ala-D-gamma-Glu-L-Lys-D-Ala-D-Ala) + di-trans,poly-cis-Undecaprenyl phosphate <=> UMP + MurAc(oyl-L-Ala-D-gamma-Glu-L-Lys-D-Ala-D-Ala)-diphospho-undecaprenol (R05629, EC 2.7.8.13). Catalysed by phospho-N-acetylmuramoyl-pentapeptide-transferase: AFERRID_11980.
* MurAc(oyl-L-Ala-D-gamma-Glu-L-Lys-D-Ala-D-Ala)-diphospho-undecaprenol => Undecaprenyl-diphospho-N-acetylmuramoyl-(N-acetylglucosamine)-L-alanyl-gamma-D-glutamyl-L-lysyl-D-alanyl-D-alanine. MurAc(oyl-L-Ala-D-gamma-Glu-L-Lys-D-Ala-D-Ala)-diphospho-undecaprenol + UDP-N-acetyl-alpha-D-glucosamine <=> Undecaprenyl-diphospho-N-acetylmuramoyl-(N-acetylglucosamine)-L-alanyl-gamma-D-glutamyl-L-lysyl-D-alanyl-D-alanine + UDP (R05662, EC 2.4.1.227). Catalysed by UDP-N-acetylglucosamine--N-acetylmuramyl-(pentapeptide) pyrophosphoryl-undecaprenol N-acetylglucosamine transferase: AFERRID_12010.
* UDP-N-acetylmuramoyl-L-alanyl-D-glutamate => UDP-N-acetylmuramoyl-L-alanyl-gamma-D-glutamyl-meso-2,6-diaminopimelate. ATP + UDP-N-acetylmuramoyl-L-alanyl-D-glutamate + meso-2,6-Diaminoheptanedioate <=> ADP + Orthophosphate + UDP-N-acetylmuramoyl-L-alanyl-gamma-D-glutamyl-meso-2,6-diaminopimelate (R02788, EC 6.3.2.13). Catalysed by UDP-N-acetylmuramoyl-L-alanyl-D-glutamate--2,6-diaminopimelate ligase: AFERRID_11960.
* UDP-N-acetylmuramoyl-L-alanyl-gamma-D-glutamyl-meso-2,6-diaminopimelate + D-Alanyl-D-alanine => UDP-N-acetylmuramoyl-L-alanyl-D-glutamyl-6-carboxy-L-lysyl-D-alanyl-D-alanine. ATP + UDP-N-acetylmuramoyl-L-alanyl-gamma-D-glutamyl-meso-2,6-diaminopimelate + D-Alanyl-D-alanine <=> ADP + Orthophosphate + UDP-N-acetylmuramoyl-L-alanyl-D-glutamyl-6-carboxy-L-lysyl-D-alanyl-D-alanine (R04617, EC 6.3.2.10). Catalysed by UDP-N-acetylmuramoyl-tripeptide--D-alanyl-D-alanine ligase: AFERRID_11970.
* UDP-N-acetylmuramoyl-L-alanyl-D-glutamyl-6-carboxy-L-lysyl-D-alanyl-D-alanine + di-trans,poly-cis-Undecaprenyl phosphate => Undecaprenyl-diphospho-N-acetylmuramoyl-L-alanyl-D-glutamyl-meso-2,6-diaminopimeloyl-D-alanyl-D-alanine. UDP-N-acetylmuramoyl-L-alanyl-D-glutamyl-6-carboxy-L-lysyl-D-alanyl-D-alanine + di-trans,poly-cis-Undecaprenyl phosphate <=> UMP + Undecaprenyl-diphospho-N-acetylmuramoyl-L-alanyl-D-glutamyl-meso-2,6-diaminopimeloyl-D-alanyl-D-alanine (R05630, EC 2.7.8.13). Catalysed by phospho-N-acetylmuramoyl-pentapeptide-transferase: AFERRID_11980.
* Undecaprenyl-diphospho-N-acetylmuramoyl-L-alanyl-D-glutamyl-meso-2,6-diaminopimeloyl-D-alanyl-D-alanine => Undecaprenyl-diphospho-N-acetylmuramoyl-(N-acetylglucosamine)-L-alanyl-D-glutamyl-meso-2,6-diaminopimeloyl-D-alanyl-D-alanine. Undecaprenyl-diphospho-N-acetylmuramoyl-L-alanyl-D-glutamyl-meso-2,6-diaminopimeloyl-D-alanyl-D-alanine + UDP-N-acetyl-alpha-D-glucosamine <=> Undecaprenyl-diphospho-N-acetylmuramoyl-(N-acetylglucosamine)-L-alanyl-D-glutamyl-meso-2,6-diaminopimeloyl-D-alanyl-D-alanine + UDP (R05032, EC 2.4.1.227). Catalysed by UDP-N-acetylglucosamine--N-acetylmuramyl-(pentapeptide) pyrophosphoryl-undecaprenol N-acetylglucosamine transferase: AFERRID_12010.
* UDP-N-acetyl-3-(1-carboxyvinyl)-D-glucosamine => UDP-N-acetylmuramate. UDP-N-acetylmuramate + NADP+ <=> UDP-N-acetyl-3-(1-carboxyvinyl)-D-glucosamine + NADPH + H+ (R03192, EC 1.3.1.98). Catalysed by UDP-N-acetylmuramate dehydrogenase: AFERRID_12030.
* trans,trans-Farnesyl diphosphate => di-trans,poly-cis-Undecaprenyl diphosphate. trans,trans-Farnesyl diphosphate + 8 Isopentenyl diphosphate <=> di-trans,poly-cis-Undecaprenyl diphosphate + 8 Diphosphate (R06447, EC 2.5.1.31). Catalysed by undecaprenyl diphosphate synthase: AFERRID_22710.
* di-trans,poly-cis-Undecaprenyl diphosphate => di-trans,poly-cis-Undecaprenyl phosphate. di-trans,poly-cis-Undecaprenyl diphosphate + H2O <=> di-trans,poly-cis-Undecaprenyl phosphate + Orthophosphate (R05627, EC 3.6.1.27). Catalysed by undecaprenyl-diphosphatase: AFERRID_18770.

[Other genes on the map]
* AFERRID_12040: D-alanine--D-alanine ligase
* AFERRID_03390: Penicillin-binding protein 1A [K05366; EC 2.4.99.28, 3.4.16.4]
* AFERRID_12000: putative peptidoglycan glycosyltransferase FtsW [K03588; EC 2.4.99.28]
* AFERRID_05270: Peptidoglycan glycosyltransferase MrdB [K05837; EC 2.4.99.28]
* AFERRID_02740: Peptidoglycan D,D-transpeptidase MrdA [K05515; EC 3.4.16.4]
* AFERRID_05260: Peptidoglycan D,D-transpeptidase MrdA [K05515; EC 3.4.16.4]
* AFERRID_08470: Peptidoglycan D,D-transpeptidase FtsI [K03587; EC 3.4.16.4]
* AFERRID_11950: Peptidoglycan D,D-transpeptidase FtsI [K03587; EC 3.4.16.4]
* AFERRID_04210: D-alanyl-D-alanine carboxypeptidase DacF [K07258; EC 3.4.16.4]
* AFERRID_05280: D-alanyl-D-alanine carboxypeptidase DacA [K07258; EC 3.4.16.4]
* AFERRID_08710: D-alanyl-D-alanine carboxypeptidase DacC [K07258; EC 3.4.16.4]
* AFERRID_29550: D-alanyl-D-alanine carboxypeptidase [K07259; EC 3.4.16.4, 3.4.21.-]
* AFERRID_02960: Putative penicillin-binding protein PbpX [K21469; EC 3.4.16.4]
